Organism: Physcomitrium patens
Source: MapMan bin assignment (PLAZA 5.0)

Genes assigned to this bin (2):
- LOC112292457 (ribose-phosphate pyrophosphokinase 4)
- LOC112289133 (ribose-phosphate pyrophosphokinase 4)

MapMan bin: Amino acid metabolism > biosynthesis > glutamate family > histidine > ribose-phosphate diphosphokinase
Identifier: 4.1.1.2.1
Parent bin: Amino acid metabolism > biosynthesis > glutamate family > histidine
